Organism: Allium sativum
Source: MapMan bin assignment (PLAZA 5.0)

Lectin (3):
Asa4G05346, Asa4G05347, Asa0G04939

Lectin (2):
Asa7G06465, Asa7G07377

MapMan bin: Protein homeostasis > protein quality control > ER Quality Control (ERQC) machinery > calnexin/calreticulin chaperone system > CNX-CRT cycle
Identifier: 19.1.1.1.1
Parent bin: Protein homeostasis > protein quality control > ER Quality Control (ERQC) machinery > calnexin/calreticulin chaperone system
Child terms with annotated genes: Protein homeostasis > protein quality control > ER Quality Control (ERQC) machinery > calnexin/calreticulin chaperone system > CNX-CRT cycle > lectin chaperone (CNX) (3); Protein homeostasis > protein quality control > ER Quality Control (ERQC) machinery > calnexin/calreticulin chaperone system > CNX-CRT cycle > lectin chaperone (CRT) (2)
